Galactose metabolism in Campylobacter geochelonis

Class: Carbohydrate metabolism. Proteins placed by automatic annotation (unreviewed entries).

Member: UDP-glucose 4-epimerase (EC 5.1.3.2). Genes: galE (ERS672216_00855, A0A128EFP0)
  UDP-alpha-D-glucose = UDP-alpha-D-galactose [RHEA:22168]
